EMBL GEMs Methyloferula stellata AR4 AR4T: Threonine and Lysine Metabolism
Organism: Methyloferula stellata AR4 AR4T
13 reactions and 13 genes.
The model file names no subsystems; reactions are grouped by the subsystem or pathway that their identifiers have in BiGG, VMH, KEGG or MetaCyc, so a group may be only a fragment of its pathway.

1. Aspartate kinase (ASPK), EC 2.7.2.4
   L-Aspartate + ATP <-> 4-Phospho-L-aspartate + ADP  (cytosol)
   Genes: WP_020177124.1

2. Aspartate-semialdehyde dehydrogenase (ASAD), EC 1.2.1.11
   L-Aspartate 4-semialdehyde + NADP+ + Phosphate <-> 4-Phospho-L-aspartate + H+ + NADPH  (cytosol)
   Genes: WP_020174399.1

3. L-allo-threonine dehydrogenase (ATHRDHr), EC 1.1.1.381
   L-Allo-threonine + NADP+ <-> L-2-Amino-3-oxobutanoate + H+ + NADPH  (cytosol)
   Genes: WP_020174075.1

4. Homoserine dehydrogenase (NADPH) (HSDy), EC 1.1.1.3
   L-Homoserine + NADP+ <-> L-Aspartate 4-semialdehyde + H+ + NADPH  (cytosol)
   Genes: WP_026595805.1

5. Dihydrodipicolinate synthase (DHDPS)
   L-Aspartate 4-semialdehyde + Pyruvate -> 2,3-Dihydrodipicolinate + H+ + 2 H2O  (cytosol)
   Genes: WP_020176762.1

6. Dihydrodipicolinate reductase (NADPH) (DHDPRy), EC 1.3.1.26
   2,3-Dihydrodipicolinate + H+ + NADPH -> NADP+ + 2,3,4,5-Tetrahydrodipicolinate  (cytosol)
   Genes: WP_020174341.1

7. Tetrahydrodipicolinate succinylase (THDPS), EC 2.3.1.117
   H2O + Succinyl-CoA + 2,3,4,5-Tetrahydrodipicolinate -> CoA + N-Succinyl-2-L-amino-6-oxoheptanedioate  (cytosol)
   Genes: WP_026595327.1

8. Succinyldiaminopimelate transaminase (SDPTA), EC 2.6.1.17
   2-Oxoglutarate + N-Succinyl-LL-2,6-diaminoheptanedioate <-> L-Glutamate + N-Succinyl-2-L-amino-6-oxoheptanedioate  (cytosol)
   Genes: WP_026595509.1

9. Homoserine kinase (HSK), EC 2.7.1.39
   ATP + L-Homoserine -> ADP + H+ + O-Phospho-L-homoserine  (cytosol)
   Genes: WP_020175297.1

10. Threonine synthase (THRS), EC 4.2.3.1
   H2O + O-Phospho-L-homoserine -> Phosphate + L-Threonine  (cytosol)
   Genes: WP_020176684.1

11. Succinyl-diaminopimelate desuccinylase (SDPDS), EC 3.5.1.18
   H2O + N-Succinyl-LL-2,6-diaminoheptanedioate -> LL-2,6-Diaminoheptanedioate + Succinate  (cytosol)
   Genes: WP_020173309.1

12. Diaminopimelate epimerase (DAPE), EC 5.1.1.7
   LL-2,6-Diaminoheptanedioate <-> Meso-2,6-Diaminoheptanedioate  (cytosol)
   Genes: WP_026595447.1

13. Diaminopimelate decarboxylase (DAPDC), EC 4.1.1.20
   Meso-2,6-Diaminoheptanedioate + H+ -> CO2 + L-Lysine  (cytosol)
   Genes: WP_020173887.1